Nucleotides and nucleic acids in Streptomyces lincolnensis NRRL 2936
Subsystem of EMBL GEMs Streptomyces lincolnensis NRRL 2936, a genome-scale metabolic model of Streptomyces lincolnensis NRRL 2936. It holds 5 reactions and 1 gene.
The model file names no subsystems; reactions are grouped by the subsystem or pathway that their identifiers have in BiGG, VMH, KEGG or MetaCyc, so a group may be only a fragment of its pathway.

- H2O + 3'-AMP => Adenosine + Phosphate in the cytosol. 3  nucleotidase  3  AMP (EC 3.1.3.6), encoded by SLINC_RS24635.
- H2O + 3'-UMP => Phosphate + Uridine in the cytosol. 3  nucleotidase  3  UMP (EC 3.1.3.6), encoded by SLINC_RS24635.
- H2O + 3'-cmp => Cytidine + Phosphate in the cytosol. 3  nucleotidase  3  cMP (EC 3.1.3.6), encoded by SLINC_RS24635.
- H2O + 3'-GMP => Guanosine + Phosphate in the cytosol. 3  nucleotidase  guanosine 3  phosphate (EC 3.1.3.6), encoded by SLINC_RS24635.
- ATP + Deoxycytidine => ADP + DCMP + H+ in the cytosol. Deoxycytidine kinase (EC 2.7.1.145, 2.7.1.213, 2.7.1.74), no gene assigned.